Organism: Gandjariella thermophila. Proteins placed by automatic annotation (unreviewed entries).

Sub-pathway: (R)-pantoate from 3-methyl-2-oxobutanoate
Step 1 of 2: 3-methyl-2-oxobutanoate hydroxymethyltransferase (EC 2.1.2.11). Genes: panB (GTS_54080, A0A4D4JAC2)
  (6R)-5,10-methylene-5,6,7,8-tetrahydrofolate + 3-methyl-2-oxobutanoate + H2O = 2-dehydropantoate + (6S)-5,6,7,8-tetrahydrofolate [RHEA:11824]

Sub-pathway: beta-alanine from L-aspartate
Step 1 of 1: aspartate 1-decarboxylase (EC 4.1.1.11). Genes: panD (GTS_24150, A0A4D4J6N8)
  L-aspartate + H(+) = beta-alanine + CO2 [RHEA:19497]

Sub-pathway: (R)-pantothenate from (R)-pantoate and beta-alanine
Step 1 of 1: pantoate--beta-alanine ligase (AMP-forming) (EC 6.3.2.1). Genes: panC (GTS_24140, A0A4D4J2T3)
  (R)-pantoate + beta-alanine + ATP = (R)-pantothenate + AMP + diphosphate + H(+) [RHEA:10912]

Pathway: (R)-pantothenate biosynthesis (cofactor biosynthesis) in Gandjariella thermophila.
